A KEGG organism pathway
Organism: Bucephala clangula (common goldeneye) (Eukaryotes > Animals > Birds > Anseriformes)
Genes are placed on KEGG's reference pathway by orthology. The organism may not use every step.
Only part of this genome's gene assignments is listed here.

Genes
- MRPL24 (308454303): large subunit ribosomal protein L24 [K02895]
- RPL26L1 (308449397): large subunit ribosomal protein L26e [K02898]
- RPL27 (308453055): large subunit ribosomal protein L27e [K02901]
- MRPL28 (308449724): large subunit ribosomal protein L28 [K02902]
- MRPL3 (308443643): large subunit ribosomal protein L3 [K02906]
- MRPL33 (308456843): large subunit ribosomal protein L33 [K02913]
- UBA52 (308453257): ubiquitin-large subunit ribosomal protein L40e [K02927]
- MRPS2 (308451136): small subunit ribosomal protein S2 [K02967]
- RPS27A (308440644): ubiquitin-small subunit ribosomal protein S27Ae [K02977]
- RPS27L (308448007): small subunit ribosomal protein S27e [K02978]
- RPS27 (308454107): small subunit ribosomal protein S27e [K02978]
- RPS28 (308453488): small subunit ribosomal protein S28e [K02979]
- RPS29 (308444546): small subunit ribosomal protein S29e [K02980]
- RPS3A (308442930): small subunit ribosomal protein S3Ae [K02984]
- RPS6 (308455265): small subunit ribosomal protein S6e [K02991]
- RACK1 (308454623): guanine nucleotide-binding protein subunit beta-2-like 1 protein [K14753]
- MRPS31 (308443405): small subunit ribosomal protein S31 [K17410]
- MRPS33 (308441903): small subunit ribosomal protein S33 [K17411]
- MRPL38 (308450925): large subunit ribosomal protein L38 [K17419]
- MRPL43 (308446014): large subunit ribosomal protein L43 [K17424]
- MRPL55 (308444039): large subunit ribosomal protein L55 [K17436]

This pathway is Ribosome - Bucephala clangula (common goldeneye).
KEGG pathway bcla03010
Class: Genetic Information Processing > Translation
